Glycine, serine and threonine metabolism - Streptomyces coelicolor
KEGG pathway sco00260
Organism: Streptomyces coelicolor (Prokaryotes > Bacteria > Actinomycetota > Streptomyces)
Derived from the reference map by orthology, which does not show that the pathway is active here.
Class: Metabolism > Amino acid metabolism

Serine is derived from 3-phospho-D-glycerate, an intermediate of glycolysis, and glycine is derived from serine. Threonine is an essential amino acid, which animals cannot synthesize. In bacteria and plants, threonine is derived from aspartate.

Threonine biosynthesis, aspartate => homoserine => threonine (module M00018, complete in this genome):
1. L-Aspartate => 4-Phospho-L-aspartate. ATP + L-Aspartate <=> ADP + 4-Phospho-L-aspartate (R00480, EC 2.7.2.4). Catalysed by aspartate kinase: SC66T3.26c (SCO3615).
2. 4-Phospho-L-aspartate => L-Aspartate 4-semialdehyde. L-Aspartate 4-semialdehyde + Orthophosphate + NADP+ <=> 4-Phospho-L-aspartate + NADPH + H+ (R02291, EC 1.2.1.11). Catalysed by aspartate-semialdehyde dehydrogenase: SC8E4A.10 (SCO2640), SC66T3.25c (SCO3614).
3. L-Aspartate 4-semialdehyde <=> L-Homoserine. L-Homoserine + NAD+ <=> L-Aspartate 4-semialdehyde + NADH + H+ (R01773, EC 1.1.1.3). Catalysed by homoserine dehydrogenase: SCF51.19c (SCO0420), thrA (SCO5354). Alternatively: L-Homoserine + NADP+ <=> L-Aspartate 4-semialdehyde + NADPH + H+ (R01775, EC 1.1.1.3). Catalysed by homoserine dehydrogenase: SCF51.19c, thrA.
4. L-Homoserine => O-Phospho-L-homoserine. ATP + L-Homoserine <=> ADP + O-Phospho-L-homoserine (R01771, EC 2.7.1.39). Catalysed by homoserine kinase: thrB (SCO5356).
5. O-Phospho-L-homoserine => L-Threonine. O-Phospho-L-homoserine + H2O <=> L-Threonine + Orthophosphate (R01466, EC 4.2.3.1). Catalysed by threonine synthase: SCD95A.26 (SCO4293), thrC (SCO5355).

Ectoine biosynthesis, aspartate => ectoine (module M00033, complete in this genome):
1. L-Aspartate => 4-Phospho-L-aspartate. Reaction R00480 (SC66T3.26c), as in step 1 of module M00018.
2. 4-Phospho-L-aspartate => L-Aspartate 4-semialdehyde. Reaction R02291 (SC8E4A.10, SC66T3.25c), as in step 2 of module M00018.
3. L-Aspartate 4-semialdehyde => L-2,4-Diaminobutanoate. L-Glutamate + L-Aspartate 4-semialdehyde <=> 2-Oxoglutarate + L-2,4-Diaminobutanoate (R06977, EC 2.6.1.76). Catalysed by diaminobutyrate-2-oxoglutarate transaminase: SCI39.12 (SCO1865), SC4H2.20 (SCO5799).
4. L-2,4-Diaminobutanoate => N(gamma)-Acetyldiaminobutyrate. L-2,4-Diaminobutanoate + Acetyl-CoA <=> N(gamma)-Acetyldiaminobutyrate + CoA (R06978, EC 2.3.1.178). Catalysed by L-2,4-diaminobutyric acid acetyltransferase: SCI39.11 (SCO1864).
5. N(gamma)-Acetyldiaminobutyrate => Ectoine. N(gamma)-Acetyldiaminobutyrate <=> H2O + Ectoine (R06979, EC 4.2.1.108). Catalysed by L-ectoine synthase: SCI39.13 (SCO1866).

Serine biosynthesis, glycerate-3P => serine (module M00020, complete in this genome):
1. 3-Phospho-D-glycerate <=> 3-Phosphonooxypyruvate. 3-Phospho-D-glycerate + NAD+ <=> 3-Phosphonooxypyruvate + NADH + H+ (R01513, EC 1.1.1.95). Catalysed by D-3-phosphoglycerate dehydrogenase / 2-oxoglutarate reductase: SCE65.14c (SCO3478), serA (SCO5515).
2. 3-Phosphonooxypyruvate <=> O-Phospho-L-serine. O-Phospho-L-serine + 2-Oxoglutarate <=> 3-Phosphonooxypyruvate + L-Glutamate (R04173, EC 2.6.1.52). Catalysed by phosphoserine aminotransferase: SCD19.21c (SCO4366).
3. O-Phospho-L-serine => L-Serine. O-Phospho-L-serine + H2O <=> L-Serine + Orthophosphate (R00582, EC 3.1.3.3). Catalysed by phosphoserine phosphatase: SCI28.02 (SCO1808).

Glycine cleavage system (module M00621, complete in this genome):
1. Glycine + Lipoylprotein <=> [Protein]-S8-aminomethyldihydrolipoyllysine + CO2 (R03425, EC 1.4.4.2). Catalysed by glycine cleavage system P protein (glycine dehydrogenase): SC10A9.20c (SCO1378).
2. [Protein]-S8-aminomethyldihydrolipoyllysine + Tetrahydrofolate <=> Dihydrolipoylprotein + 5,10-Methylenetetrahydrofolate + Ammonia (R04125, EC 2.1.2.10). Catalysed by glycine cleavage system T protein (aminomethyltransferase): gcvT (SCO5472).
3. Dihydrolipoylprotein => Lipoylprotein. Dihydrolipoylprotein + NAD+ <=> Lipoylprotein + NADH + H+ (R03815, EC 1.8.1.4). Catalysed by dihydrolipoyl dehydrogenase: SC5F7.21 (SCO2180).
4. From the substrate of step 2: Glycine + Tetrahydrofolate => Ammonia + 5,10-Methylenetetrahydrofolate. Glycine + Tetrahydrofolate + NAD+ <=> 5,10-Methylenetetrahydrofolate + Ammonia + CO2 + NADH + H+ (R01221, EC 1.4.1.27). Catalysed by glycine cleavage system P protein (glycine dehydrogenase): SC10A9.20c; dihydrolipoyl dehydrogenase: SC5F7.21; glycine cleavage system T protein (aminomethyltransferase): gcvT; glycine cleavage system H protein: gcvH (SCO5471).

Cysteine biosynthesis, homocysteine + serine => cysteine (module M00338, complete in this genome):
1. L-Serine + L-Homocysteine => L-Cystathionine. L-Serine + L-Homocysteine <=> L-Cystathionine + H2O (R01290, EC 4.2.1.22). Catalysed by cystathionine beta-synthase: SCE25.18c (SCO3077).
2. L-Cystathionine <=> L-Cysteine. L-Cystathionine + H2O <=> L-Cysteine + Ammonia + 2-Oxobutanoate (R01001, EC 4.4.1.1). Catalysed by cystathionine gamma-lyase: SCQ11.03c (SCO3920).

Further reactions:
- Glycine <=> L-Serine. 5,10-Methylenetetrahydrofolate + Glycine + H2O <=> Tetrahydrofolate + L-Serine (R00945, EC 2.1.2.1). Catalysed by glycine hydroxymethyltransferase: SC5G8.05 (SCO4837), glyA3 (SCO5364), glyA2 (SCO5470).
- L-Serine => Pyruvate. L-Serine <=> Pyruvate + Ammonia (R00220, EC 4.3.1.17, 4.3.1.19). Catalysed by L-serine dehydratase: sdaA (SCO5469); threonine dehydratase: 2SCK31.22 (SCO4962), SC5F8.02c (SCO7292).
- Betaine aldehyde => Betaine. Betaine aldehyde + NAD+ + H2O <=> Betaine + NADH + 2 H+ (R02565, EC 1.2.1.8). Catalysed by betaine-aldehyde dehydrogenase: SC2A6.13 (SCO4828), SC6A9.10c (SCO5657), SC8B7.12c (SCO5666).
- Betaine aldehyde => Betaine. Betaine aldehyde + NADP+ + H2O <=> Betaine + NADPH + 2 H+ (R02566, EC 1.2.1.8). Catalysed by betaine-aldehyde dehydrogenase: SC2A6.13, SC6A9.10c, SC8B7.12c.
- L-2,4-Diaminobutanoate => 1,3-Diaminopropane. L-2,4-Diaminobutanoate <=> 1,3-Diaminopropane + CO2 (R07650, EC 4.1.1.86). Catalysed by L-2,4-diaminobutyrate decarboxylase: SC7H2.31c (SCO2017), SCC105.13 (SCO2782).
- Ectoine => 5-Hydroxyectoine. Ectoine + 2-Oxoglutarate + Oxygen <=> 5-Hydroxyectoine + Succinate + CO2 (R08050, EC 1.14.11.55). Catalysed by ectoine hydroxylase: SCI39.14 (SCO1867).
- L-Threonine <=> Glycine. L-Threonine <=> Glycine + Acetaldehyde (R00751, EC 4.1.2.48). Catalysed by threonine aldolase: 2SCG4.03c (SCO1087).
- Glycine => Glyoxylate. Glycine + H2O + Oxygen <=> Glyoxylate + Ammonia + Hydrogen peroxide (R00366, EC 1.4.3.3). Catalysed by D-amino-acid oxidase: SC5F2A.23c (SCO6740).
- Glycine <=> L-2-Amino-3-oxobutanoic acid. Acetyl-CoA + Glycine <=> CoA + L-2-Amino-3-oxobutanoic acid (R00371, EC 2.3.1.29). Catalysed by glycine C-acetyltransferase: SC1A2.09 (SCO6800).
- Glycine <=> L-Allothreonine. L-Allothreonine <=> Glycine + Acetaldehyde (R06171, EC 4.1.2.48). Catalysed by threonine aldolase: 2SCG4.03c.
- L-Threonine => 2-Oxobutanoate. L-Threonine <=> 2-Oxobutanoate + Ammonia (R00996, EC 4.3.1.19). Catalysed by threonine dehydratase: 2SCK31.22, SC5F8.02c.
- L-Threonine => L-2-Amino-3-oxobutanoic acid. L-Threonine + NAD+ <=> L-2-Amino-3-oxobutanoic acid + NADH + H+ (R01465, EC 1.1.1.103). Catalysed by threonine 3-dehydrogenase: tdh (SCO6799).
- L-Serine => L-Cysteine. L-Serine + Hydrogen sulfide <=> L-Cysteine + H2O (R00891, EC 4.2.1.22). Catalysed by cystathionine beta-synthase: SCE25.18c.
- L-Serine => Phosphatidylserine. CDP-diacylglycerol + L-Serine <=> CMP + Phosphatidylserine (R01800, EC 2.7.8.8). Catalysed by CDP-diacylglycerol---serine O-phosphatidyltransferase: SC9C7.03c (SCO6467).
- L-Serine => L-Tryptophan. L-Serine + Indoleglycerol phosphate <=> L-Tryptophan + D-Glyceraldehyde 3-phosphate + H2O (R02722, EC 4.2.1.20). Catalysed by tryptophan synthase alpha chain: trpA (SCO2036); tryptophan synthase beta chain: trpB (SCO2037).
- D-Glycerate => 2-Phospho-D-glycerate. D-Glycerate + ATP <=> 2-Phospho-D-glycerate + ADP (R08572, EC 2.7.1.165). Catalysed by glycerate 2-kinase: SC6G10.18 (SCO2145), SC9C7.02 (SCO6466).
- 2-Phospho-D-glycerate <=> 3-Phospho-D-glycerate (R01518, EC 5.4.2.11, 5.4.2.12). Catalysed by 2,3-bisphosphoglycerate-dependent phosphoglycerate mutase: pgm (SCO4209); 2,3-bisphosphoglycerate-independent phosphoglycerate mutase: SC1A2.27c. (SCO6818).

Modules complete in this genome:
- Serine biosynthesis, glycerate-3P => serine (M00020)
- Ectoine biosynthesis, aspartate => ectoine (M00033)
- Cysteine biosynthesis, homocysteine + serine => cysteine (M00338)
- Threonine biosynthesis, aspartate => homoserine => threonine (M00018)
- Glycine cleavage system (M00621)
